Lipoteichoic acid biosynthesis in Leuconostoc fallax

Class: Cell wall biogenesis. Proteins placed by automatic annotation (unreviewed entries).

Member: D-alanine--[D-alanyl-carrier protein] ligase (EC 6.2.1.54). Genes: dltA (C5L23_001215, A0A4R5NA11)
  holo-[D-alanyl-carrier protein] + D-alanine + ATP = D-alanyl-[D-alanyl-carrier protein] + AMP + diphosphate [RHEA:55132]
Other members. Genes: C5L23_001212 (A0A4R5NA09), C5L23_001214 (A0A4R5NAB0), dltC (C5L23_001213, A0A4R5NAS8)
